Organism: Allium sativum
Source: MapMan bin assignment (PLAZA 5.0)

Genes assigned to this bin (4):
Asa6G04583, Asa6G04585, Asa6G00058, Asa6G00057

MapMan bin: Solute transport > carrier-mediated transport > MFS superfamily > SP family > hexose transporter (VGT)
Identifier: 24.2.2.1.2
Parent bin: Solute transport > carrier-mediated transport > MFS superfamily > SP family
